Oxidative phosphorylation in Pontibacillus yanchengensis Y32

Class: Energy metabolism. Proteins placed by automatic annotation (unreviewed entries).

Member: cytochrome-c oxidase (EC 7.1.1.9). Genes: N782_06080 (A0A0A2TAM2), N782_09180 (A0A0A2TIB0)
  4 Fe(II)-[cytochrome c] + O2 + 8 H(+)(in) = 4 Fe(III)-[cytochrome c] + 2 H2O + 4 H(+)(out) [RHEA:11436]
Member: cytochrome-c oxidase (EC 7.1.1.9). Genes: N782_13250 (A0A0A2T927)
  4 Fe(II)-[cytochrome c] + O2 + 8 H(+)(in) = 4 Fe(III)-[cytochrome c] + 2 H2O + 4 H(+)(out) [RHEA:11436]
  2 a quinol + O2 = 2 a quinone + 2 H2O [RHEA:55376]
